Organism: Eucalyptus grandis
Source: MapMan bin assignment (MapMan 3, Phytozome 201)

Genes assigned to this bin (50):
EUGRSUZ_D01575, EUGRSUZ_D01577, EUGRSUZ_D01580, EUGRSUZ_D01581, EUGRSUZ_D01598, EUGRSUZ_E01748, EUGRSUZ_E01978, EUGRSUZ_E01999, EUGRSUZ_F01800, LOC104418238, LOC104418413, LOC104422907, LOC104425316, LOC104425832, LOC104425929, LOC104426044, LOC104427811, LOC104432900, LOC104433108, LOC104433201, LOC104433468, LOC104433762, LOC104433798, LOC104433894, LOC104436881,
LOC104437301, LOC104438010, LOC104438404, LOC104438558, LOC104441315, LOC104441335, LOC104441530, LOC104441555, LOC104442447, LOC104444349, LOC104444604, LOC104444830, LOC104446540, LOC104448144, LOC104448183, LOC104448896, LOC104448948, LOC104449419, LOC104450266, LOC104450267, LOC104450299, LOC104450968, LOC104453565, LOC104454645, XM_030654951.1

MapMan bin: protein > folding
Identifier: 29.6
Parent bin: protein
